UDP-N-acetyl-alpha-D-glucosamine biosynthesis in Deinococcus koreensis

Class: Nucleotide-sugar biosynthesis. Proteins placed by automatic annotation (unreviewed entries).

Sub-pathway: UDP-N-acetyl-alpha-D-glucosamine from N-acetyl-alpha-D-glucosamine 1-phosphate
Step 1 of 1: UDP-N-acetylglucosamine diphosphorylase (EC 2.7.7.23); glucosamine-1-phosphate N-acetyltransferase (EC 2.3.1.157). Genes: glmU (CVO96_03820, A0A2K3UVP8)
  N-acetyl-alpha-D-glucosamine 1-phosphate + UTP + H(+) = UDP-N-acetyl-alpha-D-glucosamine + diphosphate [RHEA:13509]
  alpha-D-glucosamine 1-phosphate + acetyl-CoA = N-acetyl-alpha-D-glucosamine 1-phosphate + CoA + H(+) [RHEA:13725]
